# Protein biosynthesis > organelle machinery > plastidial ribosome > large ribosomal subunit proteome > component psRPL24

Organism: Oryza alta
Source: MapMan bin assignment (PLAZA 5.0)

Genes assigned to this bin (2):
- GWHGAZTO088918
- GWHGAZTO073686

Identifier: 17.7.2.1.22
Parent bin: Protein biosynthesis > organelle machinery > plastidial ribosome > large ribosomal subunit proteome
